Heme O biosynthesis in Sphingobacterium phlebotomi

Class: Porphyrin-containing compound metabolism. Proteins placed by automatic annotation (unreviewed entries).

Sub-pathway: heme O from protoheme
Step 1 of 1: heme o synthase (EC 2.5.1.141). Genes: cyoE (FXV77_02335, A0A5D4HEC1)
  heme b + (2E,6E)-farnesyl diphosphate + H2O = Fe(II)-heme o + diphosphate [RHEA:28070]
